EMBL GEMs Clostridium acidisoli DSM 12555: Methionine Metabolism
Organism: Clostridium acidisoli DSM 12555
22 reactions and 19 genes.
The model file names no subsystems; reactions are grouped by the subsystem or pathway that their identifiers have in BiGG, VMH, KEGG or MetaCyc, so a group may be only a fragment of its pathway.

1. Homoserine O trans acetylase, EC 2.3.1.31
   Acetyl-CoA + L-Homoserine <-> CoA + O Acetyl L homoserine  (cytosol)
   Genes: WP_084115956.1 or WP_084116155.1

2. O acetylhomoserine  thiol  lyase, EC 2.5.1.49
   Hydrogen sulfide + O Acetyl L homoserine -> Acetate + H+ + L-Homocysteine  (cytosol)
   Genes: WP_084116155.1 or WP_084116731.1 or WP_084117115.1 or WP_084117287.1 or WP_084117645.1

3. Cystathionine beta synthase, EC 4.2.1.22
   L-Homocysteine + L-Serine -> L-Cystathionine + H2O  (cytosol)
   Genes: WP_084116389.1

4. Cystathionine g lyase, EC 4.4.1.1
   L-Cystathionine + H2O -> 2-Oxobutanoate + L-Cysteine + Ammonium  (cytosol)
   Genes: WP_084116388.1

5. Metb1, EC 2.5.1.48
   L-Cysteine + O Acetyl L homoserine -> Acetate + L-Cystathionine + H+  (cytosol)
   Genes: WP_084117115.1

6. Cystathionine b-lyase, EC 4.4.1.8
   L-Cystathionine + H2O -> L-Homocysteine + Ammonium + Pyruvate  (cytosol)
   Genes: WP_084114324.1 or WP_084114326.1

7. Homocysteine S-methyltransferase, EC 2.1.1.10
   S-Adenosyl-L-methionine + L-Homocysteine -> S-Adenosyl-L-homocysteine + H+ + L-Methionine  (cytosol)
   Genes: WP_084117368.1

8. S-adenosylhomocysteine nucleosidase, EC 3.2.2.9
   S-Adenosyl-L-homocysteine + H2O -> Adenine + S-Ribosyl-L-homocysteine  (cytosol)
   Genes: WP_084113589.1

9. S-ribosylhomocysteine cleavage enzyme, EC 4.4.1.21
   S-Ribosyl-L-homocysteine -> 4,5-dihydroxy-2,3-pentanedione + L-Homocysteine  (cytosol)
   Genes: WP_084113926.1

10. 4,5-dihydroxy-2,3-pentanedione cyclization (spontaneous)
   4,5-dihydroxy-2,3-pentanedione -> H2O + 4-hydroxy-5-methyl-3(2H)-furanone  (cytosol)
   Genes: none (spontaneous)

11. Methionine synthase, EC 2.1.1.13
   5-Methyltetrahydrofolate + L-Homocysteine -> H+ + L-Methionine + 5,6,7,8-Tetrahydrofolate  (cytosol)
   Genes: WP_084114076.1

12. Methionine adenosyltransferase, EC 2.5.1.6
   ATP + H2O + L-Methionine -> S-Adenosyl-L-methionine + Phosphate + Diphosphate  (cytosol)
   Genes: WP_084117630.1

13. Methionine g lyase, EC 4.4.1.11
   H2O + L-Methionine -> 2-Oxobutanoate + Ammonium + Methanethiol  (cytosol)
   Genes: WP_084117115.1

14. Methionine oxidation (spontaneous)
   Hydrogen peroxide + L-Methionine -> H2O + L-Methionine Sulfoxide  (cytosol)
   Genes: none (spontaneous)

15. L-methionine-S-oxide reductase, EC 1.8.4.14
   L-Methionine Sulfoxide + Reduced thioredoxin -> H2O + L-Methionine + Oxidized thioredoxin  (cytosol)
   Genes: WP_084113314.1 or WP_084116209.1 or (WP_084116209.1 and WP_084117789.1)

16. Methionine oxidation 2 (spontaneous)
   Hydrogen peroxide + L-Methionine -> H2O + L-methionine-R-sulfoxide  (cytosol)
   Genes: none (spontaneous)

17. L-methionine-R-sulfoxide reductase, EC 1.8.4.14
   L-methionine-R-sulfoxide + Reduced thioredoxin -> H2O + L-Methionine + Oxidized thioredoxin  (cytosol)
   Genes: WP_084113314.1

18. METS, EC 2.1.1.13
   5-Methyltetrahydrofolate + L-Homocysteine -> L-Methionine + 5,6,7,8-Tetrahydrofolate  (cytosol)
   Genes: WP_084114076.1

19. O-succinylhomoserine lyase (L-cysteine), EC 2.5.1.48
   L-Cysteine + O-Succinyl-L-homoserine -> L-Cystathionine + H+ + Succinate  (cytosol)
   Genes: WP_084117115.1 or WP_084117287.1

20. Homoserine O-succinyltransferase, EC 2.3.1.46
   L-Homoserine + Succinyl-CoA -> CoA + O-Succinyl-L-homoserine  (cytosol)
   Genes: WP_084116156.1

21. O-succinylhomoserine lyase (H2S), EC 2.5.1.48
   Hydrogen sulfide + O-Succinyl-L-homoserine -> H+ + L-Homocysteine + Succinate  (cytosol)
   Genes: WP_084116155.1 or WP_084117115.1

22. O succinylhomoserine lyase  elimination   reversible, EC 4.2.99.9
   H2O + O-Succinyl-L-homoserine -> 2-Oxobutanoate + H+ + Ammonium + Succinate  (cytosol)
   Genes: WP_084117115.1

Genes: WP_084113589.1, WP_084116155.1, WP_084116731.1, WP_084117115.1, WP_084117287.1, WP_084117645.1, WP_084116388.1, WP_084114324.1, WP_084114326.1, WP_084116389.1, WP_084117368.1, WP_084115956.1, WP_084116156.1, WP_084117630.1, WP_084114076.1, WP_084113314.1, WP_084116209.1, WP_084117789.1, WP_084113926.1